Histidine metabolism in Dolichospermum circinale AWQC310F
Subsystem of EMBL GEMs Dolichospermum circinale AWQC310F, a genome-scale metabolic model of Dolichospermum circinale AWQC310F. It holds 10 reactions and 9 genes.
The model file names no subsystems; reactions are grouped by the subsystem or pathway that their identifiers have in BiGG, VMH, KEGG or MetaCyc, so a group may be only a fragment of its pathway.

- ATP + Alpha-D-Ribose 5-phosphate ⇌ AMP + H+ + 5-Phospho-alpha-D-ribose 1-diphosphate in the cytosol. Phosphoribosylpyrophosphate synthetase (EC 2.7.6.1), encoded by WP_028084432.1.
- ATP + 5-Phospho-alpha-D-ribose 1-diphosphate → Diphosphate + 1-(5-Phosphoribosyl)-ATP in the cytosol. ATP phosphoribosyltransferase (EC 2.4.2.17), encoded by WP_028083057.1.
- H2O + 1-(5-Phosphoribosyl)-ATP → H+ + Diphosphate + 1-(5-Phosphoribosyl)-AMP in the cytosol. Phosphoribosyl-ATP pyrophosphatase (EC 3.6.1.31), encoded by WP_028082176.1.
- H2O + 1-(5-Phosphoribosyl)-AMP → 1-(5-Phosphoribosyl)-5-[(5-phosphoribosylamino)methylideneamino]imidazole-4-carboxamide in the cytosol. Phosphoribosyl-AMP cyclohydrolase (EC 3.5.4.19), encoded by WP_028082176.1.
- 1-(5-Phosphoribosyl)-5-[(5-phosphoribosylamino)methylideneamino]imidazole-4-carboxamide ⇌ 5-[(5-phospho-1-deoxyribulos-1-ylamino)methylideneamino]-1-(5-phosphoribosyl)imidazole-4-carboxamide in the cytosol. 1-(5-phosphoribosyl)-5-[(5-phosphoribosylamino)methylideneamino)imidazole-4-carboxamide isomerase (EC 5.3.1.16), encoded by WP_028085491.1.
- L-Glutamine + 5-[(5-phospho-1-deoxyribulos-1-ylamino)methylideneamino]-1-(5-phosphoribosyl)imidazole-4-carboxamide → 5-Amino-1-(5-Phospho-D-ribosyl)imidazole-4-carboxamide + D-erythro-1-(Imidazol-4-yl)glycerol 3-phosphate + L-Glutamate + H+ in the cytosol. Imidazole-glycerol-3-phosphate synthase (EC 4.1.3.-), encoded by WP_028084025.1 or WP_028084848.1.
- D-erythro-1-(Imidazol-4-yl)glycerol 3-phosphate → H2O + 3-(Imidazol-4-yl)-2-oxopropyl phosphate in the cytosol. Imidazoleglycerol-phosphate dehydratase (EC 4.2.1.19), encoded by WP_028084505.1.
- L-Glutamate + 3-(Imidazol-4-yl)-2-oxopropyl phosphate → 2-Oxoglutarate + L-Histidinol phosphate in the cytosol. Histidinol-phosphate transaminase (EC 2.6.1.9), encoded by WP_035368518.1.
- H2O + L-Histidinol phosphate → L-Histidinol + Phosphate in the cytosol. Histidinol-phosphatase (EC 3.1.3.15), no gene assigned.
- H2O + L-Histidinol + 2 Nicotinamide adenine dinucleotide → 3 H+ + L-Histidine + 2 Nicotinamide adenine dinucleotide - reduced in the cytosol. Histidinol dehydrogenase (EC 1.1.1.23), encoded by WP_028085213.1.